Guanine degradation in Paracoccus salipaludis

Class: Purine metabolism. Proteins placed by automatic annotation (unreviewed entries).

Sub-pathway: xanthine from guanine
Step 1 of 1: guanine deaminase (EC 3.5.4.3). Genes: guaD (CK240_04710, A0A2A2GND2)
  guanine + H2O + H(+) = xanthine + NH4(+) [RHEA:14665]
